Organism: Callorhinchus milii. Proteins placed by automatic annotation (unreviewed entries).

Sub-pathway: acetoacetyl-CoA from succinyl-CoA
Step 1 of 1: 3-oxoacid CoA-transferase (EC 2.8.3.5). Genes: V9KP52, V9KPE3
  a 3-oxo acid + succinyl-CoA = a 3-oxoacyl-CoA + succinate [RHEA:24564]
  acetoacetate + succinyl-CoA = acetoacetyl-CoA + succinate [RHEA:25480]

Pathway: succinyl-CoA degradation (ketone metabolism) in Callorhinchus milii.
